Heme O biosynthesis in Rhodococcus oxybenzonivorans

Class: Porphyrin-containing compound metabolism. Proteins placed by automatic annotation (unreviewed entries).

Sub-pathway: heme O from protoheme
Step 1 of 1: heme o synthase (EC 2.5.1.141). Genes: ctaB (CBI38_15795, A0A2S2C3Z4)
  heme b + (2E,6E)-farnesyl diphosphate + H2O = Fe(II)-heme o + diphosphate [RHEA:28070]
